Protein sumoylation in Puccinia sorghi

Class: Protein modification. Proteins placed by automatic annotation (unreviewed entries).

Other members. Genes: VP01_77g3 (A0A0L6UB58), VP01_37g1 (A0A0L6UU87), VP01_282g7 (A0A0L6V284)
